beta-Lactam resistance - Mannheimia haemolytica USDA-ARS-USMARC-183
KEGG pathway mhq01501
Organism: Mannheimia haemolytica USDA-ARS-USMARC-183 (Prokaryotes > Bacteria > other Gammaproteobacteria > Mannheimia)
Derived from the reference map by orthology, which does not show that the pathway is active here.
Class: Human Diseases > Drug resistance: antimicrobial

The beta-lactam antibiotics are the most widely used group of antibiotics, which exert their effect by interfering with the structural crosslinking of peptidoglycans in bacterial cell walls. Over the past decades, a rapid increase in the number of beta-lactam-resistant clinical isolates is observed. Bacterial resistance to beta-lactam antibiotics can be achieved by any of the following strategies: producing inactivating enzymes called beta-lactamases, altering the beta-lactam targets of penicillin-binding proteins (PBPs), reducing transport of beta-lactams into the periplasmic space via changes in porins, and using the mechanisms for exclusion of beta-lactams by way of efflux pumps. Resistance may result from intrinsic properties of organisms, through gene mutations, and through plasmid- and transposon-specified genes.

[Interactions and regulation (reference wiring, genes placed by orthology)]
  beta-Lactam antibiotics inhibits D650_7550 [mrcA], mrdA, D650_5090 [ftsI] and the complex of D650_12410 [acrB] + D650_12420 [acrA].
  beta-Lactam antibiotics indirectly activates D650_21540 [ampG] and oppD group (oppD, D650_22870 [oppA], D650_6480 [oppB], D650_6470 [oppC], D650_6460 [oppF], D650_18520 [oppF]).
  oppD group indirectly activates D650_20230 [nagZ].
  D650_21540 [ampG] indirectly activates D650_20230 [nagZ].
  D650_12430 [acrR] represses expression of D650_12420 [acrA] and D650_12410 [acrB].

[Genes]
  D650_21540: MFS transporter [K08218]
  D650_20230: beta-N-acetylhexosaminidase [K01207; EC 3.2.1.52]
  D650_22870: oligopeptide ABC transporter substrate-binding protein OppA [K15580]
  D650_6480: oligopeptide ABC transporter permease OppB [K15581]
  D650_6470: oligopeptide ABC transporter permease OppC [K15582]
  oppD (D650_18530): oligopeptide ABC transporter ATP-binding protein OppD [K15583]
  D650_6460: ABC transporter ATP-binding protein [K10823, K15583]
  D650_18520: oligopeptide ABC transporter ATP-binding protein OppF [K10823]
  D650_12430: TetR/AcrR family transcriptional regulator [K18136]
  D650_12420: MexH family multidrug efflux RND transporter periplasmic adaptor subunit [K03585]
  D650_12410: transporter [K18138]
  D650_7550: penicillin-binding protein 1A [K05366; EC 2.4.99.28, 3.4.16.4]
  mrdA (D650_1180): penicillin-binding protein 2 [K05515; EC 3.4.16.4]
  D650_5090: cell division protein FtsI [K03587; EC 3.4.16.4]
